Tetrahydrofolylpolyglutamate biosynthesis in Monopterus albus

Class: Cofactor biosynthesis. Proteins placed by automatic annotation (unreviewed entries).

Member: tetrahydrofolate synthase (EC 6.3.2.17). Genes: ENSMALG00000002073.1 (A0A3Q3IF02)
  (6S)-5,6,7,8-tetrahydrofolyl-(gamma-L-Glu)(n) + L-glutamate + ATP = (6S)-5,6,7,8-tetrahydrofolyl-(gamma-L-Glu)(n+1) + ADP + phosphate + H(+) [RHEA:10580]
